Selenocysteinyl-tRNA(Sec) biosynthesis in Leptobrachium leishanense

Class: Aminoacyl-tRNA biosynthesis. Proteins placed by automatic annotation (unreviewed entries).

Sub-pathway: selenocysteinyl-tRNA(Sec) from L-seryl-tRNA(Sec) (archaeal/eukaryal route)
Step 2 of 2: O-phospho-L-seryl-tRNA(Sec):L-selenocysteinyl-tRNA synthase (EC 2.9.1.2). Genes: SEPSECS (A0A8C5LSU0)
  O-phospho-L-seryl-tRNA(Sec) + selenophosphate + H2O = L-selenocysteinyl-tRNA(Sec) + 2 phosphate [RHEA:25041]
